Nitrotoluene degradation - Microcystis panniformis
KEGG pathway mpk00633
Organism: Microcystis panniformis (Prokaryotes > Bacteria > Cyanobacteriota > Microcystis)
Genes are placed on KEGG's reference pathway by orthology. The organism may not use every step.
Class: Metabolism > Xenobiotics biodegradation and metabolism

Reactions
  Trinitrotoluene => 4-Hydroxylamino-2,6-dinitrotoluene. Trinitrotoluene + 2 NADPH + 2 H+ <=> 4-Hydroxylamino-2,6-dinitrotoluene + 2 NADP+ + H2O (R08014, EC 1.-.-.-). Catalysed by N-ethylmaleimide reductase: VL20_4900.
  Trinitrotoluene => 4-Hydroxylamino-2,6-dinitrotoluene. Trinitrotoluene + 2 NADH + 2 H+ <=> 4-Hydroxylamino-2,6-dinitrotoluene + 2 NAD+ + H2O (R08017, EC 1.-.-.-). Catalysed by N-ethylmaleimide reductase: VL20_4900.
  Trinitrotoluene => 2-Hydroxylamino-4,6-dinitrotoluene. Trinitrotoluene + 2 NADH + 2 H+ <=> 2-Hydroxylamino-4,6-dinitrotoluene + 2 NAD+ + H2O (R08042, EC 1.-.-.-). Catalysed by N-ethylmaleimide reductase: VL20_4900.
